Pathway: Carbapenem biosynthesis - Polaribacter litorisediminis
KEGG pathway plit00332
Organism: Polaribacter litorisediminis (Prokaryotes > Bacteria > Bacteroidota > Polaribacter)
Projected from a reference pathway through KEGG orthologs, so not all of it need apply to this organism.
Class: Metabolism > Biosynthesis of other secondary metabolites

[Reactions]
- L-Glutamate => L-Glutamyl 5-phosphate. ATP + L-Glutamate <=> ADP + L-Glutamyl 5-phosphate (R00239, EC 2.7.2.11). Catalysed by glutamate 5-kinase: proB (K8354_07875), proB (K8354_08790).
- L-Glutamyl 5-phosphate => L-Glutamate 5-semialdehyde. L-Glutamate 5-semialdehyde + Orthophosphate + NADP+ <=> L-Glutamyl 5-phosphate + NADPH + H+ (R03313, EC 1.2.1.41). Catalysed by glutamate-5-semialdehyde dehydrogenase: K8354_07880.
